# Peptidoglycan biosynthesis - Mageeibacillus indolicus
KEGG pathway clo00550
Organism: Mageeibacillus indolicus (Prokaryotes > Bacteria > Clostridia > Mageeibacillus)
Derived from the reference map by orthology, which does not show that the pathway is active here.
Class: Metabolism > Glycan biosynthesis and metabolism

Peptidoglycan is a macromolecule made of long aminosugar strands cross-linked by short peptides. It forms the cell wall in bacteria surrounding the cytoplasmic membrane. The glycan strands are typically comprised of repeating N-acetylglucosamine (GlcNAc) and N-acetylmuramic acid (MurNAc) disaccharides. Each MurNAc is linked to a peptide of three to five amino acid residues. Disaccharide subunits are first assembled on the cytoplasmic side of the bacterial membrane on a polyisoprenoid anchor (lipid I and II). Polymerization of disaccharide subunits by transglycosylases and cross-linking of glycan strands by transpeptidases occur on the other side of the membrane. Bacterial cell wall biosynthesis inhibitors form a major class of antibiotics.

Reactions
  UDP-N-acetyl-alpha-D-glucosamine => UDP-N-acetyl-3-(1-carboxyvinyl)-D-glucosamine. Phosphoenolpyruvate + UDP-N-acetyl-alpha-D-glucosamine <=> UDP-N-acetyl-3-(1-carboxyvinyl)-D-glucosamine + Orthophosphate (R00660, EC 2.5.1.7). Catalysed by UDP-N-acetylglucosamine 1-carboxyvinyltransferase: murA (HMPREF0868_1280).
  UDP-N-acetyl-3-(1-carboxyvinyl)-D-glucosamine => UDP-N-acetylmuramate. UDP-N-acetylmuramate + NAD+ <=> UDP-N-acetyl-3-(1-carboxyvinyl)-D-glucosamine + NADH + H+ (R03191, EC 1.3.1.98). Catalysed by UDP-N-acetylmuramate dehydrogenase: murB (HMPREF0868_1263).
  UDP-N-acetylmuramate => UDP-N-acetylmuramoyl-L-alanine. ATP + UDP-N-acetylmuramate + L-Alanine <=> ADP + Orthophosphate + UDP-N-acetylmuramoyl-L-alanine (R03193, EC 6.3.2.8). Catalysed by UDP-N-acetylmuramate--alanine ligase: murC (HMPREF0868_0900).
  UDP-N-acetylmuramoyl-L-alanyl-gamma-D-glutamyl-L-lysine + D-Alanyl-D-alanine => UDPMurNAc(oyl-L-Ala-D-gamma-Glu-L-Lys-D-Ala-D-Ala). ATP + UDP-N-acetylmuramoyl-L-alanyl-gamma-D-glutamyl-L-lysine + D-Alanyl-D-alanine <=> ADP + Orthophosphate + UDPMurNAc(oyl-L-Ala-D-gamma-Glu-L-Lys-D-Ala-D-Ala) (R04573, EC 6.3.2.10). Catalysed by UDP-N-acetylmuramoyl-tripeptide--D-alanyl-D-alanine ligase: murF (HMPREF0868_0338).
  UDPMurNAc(oyl-L-Ala-D-gamma-Glu-L-Lys-D-Ala-D-Ala) + di-trans,poly-cis-Undecaprenyl phosphate => MurAc(oyl-L-Ala-D-gamma-Glu-L-Lys-D-Ala-D-Ala)-diphospho-undecaprenol. UDPMurNAc(oyl-L-Ala-D-gamma-Glu-L-Lys-D-Ala-D-Ala) + di-trans,poly-cis-Undecaprenyl phosphate <=> UMP + MurAc(oyl-L-Ala-D-gamma-Glu-L-Lys-D-Ala-D-Ala)-diphospho-undecaprenol (R05629, EC 2.7.8.13). Catalysed by phospho-N-acetylmuramoyl-pentapeptide-transferase: mraY (HMPREF0868_0339).
  MurAc(oyl-L-Ala-D-gamma-Glu-L-Lys-D-Ala-D-Ala)-diphospho-undecaprenol => Undecaprenyl-diphospho-N-acetylmuramoyl-(N-acetylglucosamine)-L-alanyl-gamma-D-glutamyl-L-lysyl-D-alanyl-D-alanine. MurAc(oyl-L-Ala-D-gamma-Glu-L-Lys-D-Ala-D-Ala)-diphospho-undecaprenol + UDP-N-acetyl-alpha-D-glucosamine <=> Undecaprenyl-diphospho-N-acetylmuramoyl-(N-acetylglucosamine)-L-alanyl-gamma-D-glutamyl-L-lysyl-D-alanyl-D-alanine + UDP (R05662, EC 2.4.1.227). Catalysed by UDP-N-acetylglucosamine--N-acetylmuramyl-(pentapeptide) pyrophosphoryl-undecaprenol N-acetylglucosamine transferase: murG (HMPREF0868_0341).
  Undecaprenyl-diphospho-N-acetylmuramoyl-(N-acetylglucosamine)-L-alanyl-gamma-D-glutamyl-L-lysyl-D-alanyl-D-alanine => Undecaprenyl-diphospho-N-acetylmuramoyl-(N-acetylglucosamine)-L-alanyl-D-isoglutaminyl-L-lysyl-D-alanyl-D-alanine. ATP + Undecaprenyl-diphospho-N-acetylmuramoyl-(N-acetylglucosamine)-L-alanyl-gamma-D-glutamyl-L-lysyl-D-alanyl-D-alanine + Ammonia <=> ADP + Orthophosphate + Undecaprenyl-diphospho-N-acetylmuramoyl-(N-acetylglucosamine)-L-alanyl-D-isoglutaminyl-L-lysyl-D-alanyl-D-alanine (R05030, EC 6.3.5.13). Catalysed by lipid II isoglutaminyl synthase (glutamine-hydrolysing): HMPREF0868_0879; lipid II isoglutaminyl synthase (glutamine-hydrolysing): HMPREF0868_0878.
  Undecaprenyl-diphospho-N-acetylmuramoyl-(N-acetylglucosamine)-L-alanyl-gamma-D-glutamyl-L-lysyl-(L-alanyl)-D-alanyl-D-alanine => Undecaprenyl-diphospho-N-acetylmuramoyl-(N-acetylglucosamine)-L-alanyl-gamma-D-glutamyl-L-lysyl-(L-alanyl-L-alanyl)-D-alanyl-D-alanine. L-Alanyl-tRNA + Undecaprenyl-diphospho-N-acetylmuramoyl-(N-acetylglucosamine)-L-alanyl-gamma-D-glutamyl-L-lysyl-(L-alanyl)-D-alanyl-D-alanine <=> tRNA(Ala) + Undecaprenyl-diphospho-N-acetylmuramoyl-(N-acetylglucosamine)-L-alanyl-gamma-D-glutamyl-L-lysyl-(L-alanyl-L-alanyl)-D-alanyl-D-alanine (R08780, EC 2.3.2.-). Catalysed by alanine adding enzyme: HMPREF0868_0292.
  UDP-N-acetylmuramoyl-L-alanyl-D-glutamate => UDP-N-acetylmuramoyl-L-alanyl-gamma-D-glutamyl-meso-2,6-diaminopimelate. ATP + UDP-N-acetylmuramoyl-L-alanyl-D-glutamate + meso-2,6-Diaminoheptanedioate <=> ADP + Orthophosphate + UDP-N-acetylmuramoyl-L-alanyl-gamma-D-glutamyl-meso-2,6-diaminopimelate (R02788, EC 6.3.2.13). Catalysed by UDP-N-acetylmuramoyl-L-alanyl-D-glutamate--2,6-diaminopimelate ligase: murE (HMPREF0868_0484).
  UDP-N-acetylmuramoyl-L-alanyl-gamma-D-glutamyl-meso-2,6-diaminopimelate + D-Alanyl-D-alanine => UDP-N-acetylmuramoyl-L-alanyl-D-glutamyl-6-carboxy-L-lysyl-D-alanyl-D-alanine. ATP + UDP-N-acetylmuramoyl-L-alanyl-gamma-D-glutamyl-meso-2,6-diaminopimelate + D-Alanyl-D-alanine <=> ADP + Orthophosphate + UDP-N-acetylmuramoyl-L-alanyl-D-glutamyl-6-carboxy-L-lysyl-D-alanyl-D-alanine (R04617, EC 6.3.2.10). Catalysed by UDP-N-acetylmuramoyl-tripeptide--D-alanyl-D-alanine ligase: murF.
  UDP-N-acetylmuramoyl-L-alanyl-D-glutamyl-6-carboxy-L-lysyl-D-alanyl-D-alanine + di-trans,poly-cis-Undecaprenyl phosphate => Undecaprenyl-diphospho-N-acetylmuramoyl-L-alanyl-D-glutamyl-meso-2,6-diaminopimeloyl-D-alanyl-D-alanine. UDP-N-acetylmuramoyl-L-alanyl-D-glutamyl-6-carboxy-L-lysyl-D-alanyl-D-alanine + di-trans,poly-cis-Undecaprenyl phosphate <=> UMP + Undecaprenyl-diphospho-N-acetylmuramoyl-L-alanyl-D-glutamyl-meso-2,6-diaminopimeloyl-D-alanyl-D-alanine (R05630, EC 2.7.8.13). Catalysed by phospho-N-acetylmuramoyl-pentapeptide-transferase: mraY.
  Undecaprenyl-diphospho-N-acetylmuramoyl-L-alanyl-D-glutamyl-meso-2,6-diaminopimeloyl-D-alanyl-D-alanine => Undecaprenyl-diphospho-N-acetylmuramoyl-(N-acetylglucosamine)-L-alanyl-D-glutamyl-meso-2,6-diaminopimeloyl-D-alanyl-D-alanine. Undecaprenyl-diphospho-N-acetylmuramoyl-L-alanyl-D-glutamyl-meso-2,6-diaminopimeloyl-D-alanyl-D-alanine + UDP-N-acetyl-alpha-D-glucosamine <=> Undecaprenyl-diphospho-N-acetylmuramoyl-(N-acetylglucosamine)-L-alanyl-D-glutamyl-meso-2,6-diaminopimeloyl-D-alanyl-D-alanine + UDP (R05032, EC 2.4.1.227). Catalysed by UDP-N-acetylglucosamine--N-acetylmuramyl-(pentapeptide) pyrophosphoryl-undecaprenol N-acetylglucosamine transferase: murG.
  UDP-N-acetyl-3-(1-carboxyvinyl)-D-glucosamine => UDP-N-acetylmuramate. UDP-N-acetylmuramate + NADP+ <=> UDP-N-acetyl-3-(1-carboxyvinyl)-D-glucosamine + NADPH + H+ (R03192, EC 1.3.1.98). Catalysed by UDP-N-acetylmuramate dehydrogenase: murB.
  D-Alanine <=> D-Alanyl-D-alanine. ATP + 2 D-Alanine <=> ADP + Orthophosphate + D-Alanyl-D-alanine (R01150, EC 6.3.2.4). Catalysed by D-alanine-D-alanine ligase: HMPREF0868_0353.
  trans,trans-Farnesyl diphosphate => di-trans,poly-cis-Undecaprenyl diphosphate. trans,trans-Farnesyl diphosphate + 8 Isopentenyl diphosphate <=> di-trans,poly-cis-Undecaprenyl diphosphate + 8 Diphosphate (R06447, EC 2.5.1.31). Catalysed by undecaprenyl diphosphate synthase: uppS (HMPREF0868_0941).
  di-trans,poly-cis-Undecaprenyl diphosphate => di-trans,poly-cis-Undecaprenyl phosphate. di-trans,poly-cis-Undecaprenyl diphosphate + H2O <=> di-trans,poly-cis-Undecaprenyl phosphate + Orthophosphate (R05627, EC 3.6.1.27). Catalysed by undecaprenyl-diphosphatase: HMPREF0868_0401.

Other genes on the map
  HMPREF0868_0031: transglycosylase [K05366; EC 2.4.99.28, 3.4.16.4]
  HMPREF0868_0337: penicillin-binding protein, transpeptidase domain protein [K08384]
  HMPREF0868_0607: penicillin-binding protein, transpeptidase domain protein [K05364]
  HMPREF0868_0383: serine-type D-Ala-D-Ala carboxypeptidase [K07258; EC 3.4.16.4]
  HMPREF0868_1346: serine-type D-Ala-D-Ala carboxypeptidase [K07260; EC 3.4.17.14]
